Organism: Dioscorea dumetorum
Source: MapMan bin assignment (PLAZA 5.0)

Genes assigned to this bin (3):
- DDU389G0099
- DDU693G0188
- DDU761G0011

MapMan bin: Photosynthesis > photophosphorylation > cytochrome b6/f complex > assembly > assembly factor (HCF164)
Identifier: 1.1.2.9.5
Parent bin: Photosynthesis > photophosphorylation > cytochrome b6/f complex > assembly
